# Clade-specific metabolism > Brassicaceae > glucosinolate biosynthesis > gamma-glutamyl peptidase

Organism: Beta vulgaris subsp. vulgaris
Source: MapMan bin assignment (MapMan store resource 534)

Genes assigned to this bin (2):
- bv8_191780_xjma
- bv9_221940_cjwp

Identifier: 30.1.1.7
Parent bin: Clade-specific metabolism > Brassicaceae > glucosinolate biosynthesis
